Organism: Brassica rapa

Inferred computationally, by protein orthology, from the curated rice pathway; names of forms and residue numbers follow that pathway's proteins.

Steps in order:

Step 1: glutamate-1-semialdehyde 2,1-aminomutase
Equation: glutamate-1-semialdehyde => 5-amino-levulinate
Takes place in: plastid stroma
Catalyst: Homologues of glutamate-1-semialdehyde 2,1-aminomutase (LOC_OS08G41990.1), glutamate-1-semialdehyde 2,1-aminomutase activity (EC 5.4.3.8)
Where:
  glutamate-1-semialdehyde = (S)-4-amino-5-oxopentanoic acid
  5-amino-levulinate = 5-ammoniolevulinate
  Homologues of glutamate-1-semialdehyde 2,1-aminomutase (LOC_OS08G41990.1) = any of A06p037470.1_BraROA, A09p009150.1_BraROA
Next: step 2

Step 2: porphobilinogen synthase
Equation: 2 5-amino-levulinate => PBG + 2 H2O
Takes place in: plastid stroma
Catalyst: Homologues of porphobilinogen synthase (LOC_OS06G49110.1), porphobilinogen synthase activity (EC 4.2.1.24)
Where:
  PBG = porphobilinogen(1-)
  Homologues of porphobilinogen synthase (LOC_OS06G49110.1) = any of A10p011250.1_BraROA, A07p043220.1_BraROA
Next: step 3

Step 3: hydroxymethylbilane synthase
Equation: 4 PBG + H2O => 4 NH3 + HMBL
Takes place in: plastid stroma
Catalyst: Homologues of hydroxymethylbilane synthase (LOC_OS02G07230.1), hydroxymethylbilane synthase activity (EC 2.5.1.61)
Where:
  HMBL = preuroporphyrinogen(8-)
  Homologues of hydroxymethylbilane synthase (LOC_OS02G07230.1) = any of A03p003760.1_BraROA, A10p035470.1_BraROA, A02p003020.1_BraROA
Next: step 4

Step 4: uroporphyrinogen-III synthase
Equation: HMBL => H2O + uroporphyrinogen-III
Takes place in: plastid stroma
Catalyst: A09p068580.1_BraROA, uroporphyrinogen-III synthase activity (EC 4.2.1.75)

Genes (8): A02p003020.1_BraROA, A03p003760.1_BraROA, A06p037470.1_BraROA, A07p043220.1_BraROA, A09p009150.1_BraROA, A09p068580.1_BraROA, A10p011250.1_BraROA, A10p035470.1_BraROA

Name of the pathway: Tetrapyrrole biosynthesis I
Plant Reactome R-BRA-4827054; GO: tetrapyrrole biosynthetic process (GO:0033014)

Part of: Cofactor biosyntheses